A KEGG organism pathway
Organism: Kitasatospora sp. MMS16-BH015 (Prokaryotes > Bacteria > Actinomycetota > Kitasatospora)
Genes are placed on KEGG's reference pathway by orthology. The organism may not use every step.
Only part of this genome's gene assignments is listed here.

[Reaction sequence 1]
1) D-Glucose 1-phosphate => dTDP-glucose. dTTP + D-Glucose 1-phosphate <=> Diphosphate + dTDP-glucose (R02328, EC 2.7.7.24). Catalysed by glucose-1-phosphate thymidylyltransferase: CFP65_2970.
2) dTDP-glucose => dTDP-4-oxo-6-deoxy-D-glucose. dTDP-glucose <=> dTDP-4-oxo-6-deoxy-D-glucose + H2O (R06513, EC 4.2.1.46). Catalysed by dTDP-glucose 4,6-dehydratase: CFP65_2969, CFP65_5836.
3) dTDP-4-oxo-6-deoxy-D-glucose <=> dTDP-4-dehydro-beta-L-rhamnose (R06514, EC 5.1.3.13). Catalysed by dTDP-4-dehydrorhamnose 3,5-epimerase: CFP65_2971.
4) dTDP-4-dehydro-beta-L-rhamnose => dTDP-L-rhamnose. dTDP-L-rhamnose + NADP+ <=> dTDP-4-dehydro-beta-L-rhamnose + NADPH + H+ (R02777, EC 1.1.1.133). Catalysed by dTDP-4-dehydrorhamnose reductase: CFP65_2968.

[Further reactions]
- dTDP-6-deoxy-beta-L-talose <=> dTDP-L-rhamnose (R10279, EC 5.1.3.25). Catalysed by dTDP-L-rhamnose 4-epimerase: CFP65_0459.

The pathway described above: Polyketide sugar unit biosynthesis - Kitasatospora sp. MMS16-BH015
KEGG pathway kit00523
Class: Metabolism > Metabolism of terpenoids and polyketides

[Modules complete in this genome]
- dTDP-L-Rha biosynthesis, Glc-1P => dTDP-L-Rha (M00793)
